Hydrogen sulfide biosynthesis in Lupinus albus

Class: Sulfur metabolism. Proteins placed by automatic annotation (unreviewed entries).

Sub-pathway: sulfite from sulfate
Step 2 of 3: adenylyl-sulfate kinase (EC 2.7.1.25). Genes: Lalb_Chr14g0364501 (A0A6A4P1A4), Lalb_Chr09g0323591 (A0A6A4PZ38), Lalb_Chr05g0225881 (A0A6A4QKK8), Lalb_Chr16g0376291 (A0A6A5MKX7)
  adenosine 5'-phosphosulfate + ATP = 3'-phosphoadenylyl sulfate + ADP + H(+) [RHEA:24152]
